One subsystem of Path2Models BMID000000140280, a genome-scale metabolic model of Mycobacterium intracellulare MOTT-64: 1 reaction and 1 gene.
The model assigns no subsystems; reactions are grouped by the KEGG pathway of their KEGG reaction, so a group may be only a fragment of its pathway. Arrows are two-way because the pipeline did not curate directions.

1. Linoleoyl-CoA,hydrogen-donor:oxygen oxidoreductase, EC 1.14.19.-, 1.14.19.3
   2 H2O + gamma-linolenate + an oxidized electron acceptor <=> AH2 + linoleate + dioxygen  (intracellular)
   Genes: OCQ_RS20285 [OCQ_41630]

Subsystem: Linoleic acid metabolism